Pathway: Glycerolipid metabolism - Thiohalobacter sp. COW1
KEGG pathway thic00561
Organism: Thiohalobacter sp. COW1 (Prokaryotes > Bacteria > other Gammaproteobacteria > Thiohalobacter)
Projected from a reference pathway through KEGG orthologs, so not all of it need apply to this organism.
Only part of this genome's gene assignments is listed here.
Class: Metabolism > Lipid metabolism

Reactions
1-Acyl-sn-glycerol 3-phosphate => Phosphatidate. Phosphatidate + CoA <=> 1-Acyl-sn-glycerol 3-phosphate + Acyl-CoA (R02241, EC 2.3.1.51). Catalysed by 1-acyl-sn-glycerol-3-phosphate acyltransferase: TspCOW1_25300.
Acyl phosphate + sn-Glycerol 3-phosphate => 1-Acyl-sn-glycerol 3-phosphate. Acyl phosphate + sn-Glycerol 3-phosphate <=> 1-Acyl-sn-glycerol 3-phosphate + Orthophosphate (R12241, EC 2.3.1.275). Catalysed by acyl phosphate:glycerol-3-phosphate acyltransferase: plsY (TspCOW1_22980).
1,2-Diacyl-sn-glycerol => Phosphatidate. ATP + 1,2-Diacyl-sn-glycerol <=> ADP + Phosphatidate (R02240, EC 2.7.1.107). Catalysed by diacylglycerol kinase (ATP): dgkA (TspCOW1_28880).
D-Glycerate => 2-Phospho-D-glycerate. D-Glycerate + ATP <=> 2-Phospho-D-glycerate + ADP (R08572, EC 2.7.1.165). Catalysed by glycerate 2-kinase: ttuD1 (TspCOW1_10730).
Acyl-[acyl-carrier protein] => Acyl phosphate. Acyl-[acyl-carrier protein] + Orthophosphate <=> Acyl phosphate + Acyl-carrier protein (R12240, EC 2.3.1.274). Catalysed by phosphate acyltransferase: plsX (TspCOW1_08190).
